EMBL GEMs Micromonospora pattaloongensis DSM 45245: Transport, Inner Membrane
Organism: Micromonospora pattaloongensis DSM 45245
117 reactions and 71 genes.
The model file names no subsystems; reactions are grouped by the subsystem or pathway that their identifiers have in BiGG, VMH, KEGG or MetaCyc, so a group may be only a fragment of its pathway.

reaction | equation | compartment | EC | gene rule | PMID
12DGR120tipp: 1,2 diacylglycerol transport via flipping (periplasm to cytoplasm, n-C12:0) | 1,2-Diacyl-sn-glycerol (didodecanoyl, n-C12:0) [periplasm] -> 1,2-Diacyl-sn-glycerol (didodecanoyl, n-C12:0) [cytosol] | several | - | - | -
12DGR140tipp: 1,2 diacylglycerol transport via flipping (periplasm to cytoplasm, n-C14:0) | 1,2-Diacyl-sn-glycerol (ditetradecanoyl, n-C14:0) [periplasm] -> 1,2-Diacyl-sn-glycerol (ditetradecanoyl, n-C14:0) [cytosol] | several | - | - | -
12DGR141tipp: 1,2 diacylglycerol transport via flipping (periplasm to cytoplasm, n-C14:1) | 1,2-Diacyl-sn-glycerol (ditetradec-7-enoyl, n-C14:1) [periplasm] -> 1,2-Diacyl-sn-glycerol (ditetradec-7-enoyl, n-C14:1) [cytosol] | several | - | - | -
12DGR160tipp: 1,2 diacylglycerol transport via flipping (periplasm to cytoplasm, n-C16:0) | 1,2-Diacyl-sn-glycerol (dihexadecanoyl, n-C16:0) [periplasm] -> 1,2-Diacyl-sn-glycerol (dihexadecanoyl, n-C16:0) [cytosol] | several | - | - | -
12DGR161tipp: 1,2 diacylglycerol transport via flipping (periplasm to cytoplasm, n-C16:1) | 1,2-Diacyl-sn-glycerol (dihexadec-9-enoyl, n-C16:1) [periplasm] -> 1,2-Diacyl-sn-glycerol (dihexadec-9-enoyl, n-C16:1) [cytosol] | several | - | - | -
2AGPE120tipp: 2-Acyl-sn-glycero-3-phosphoethanolamine (n-C12:0) transporter via facilitated diffusion (periplasm) | 2-Acyl-sn-glycero-3-phosphoethanolamine (n-C12:0) [periplasm] -> 2-Acyl-sn-glycero-3-phosphoethanolamine (n-C12:0) [cytosol] | several | - | - | -
2AGPE140tipp: 2-Acyl-sn-glycero-3-phosphoethanolamine (n-C14:0) transporter via facilitated diffusion (periplasm) | 2-Acyl-sn-glycero-3-phosphoethanolamine (n-C14:0) [periplasm] -> 2-Acyl-sn-glycero-3-phosphoethanolamine (n-C14:0) [cytosol] | several | - | - | -
2AGPE141tipp: 2-Acyl-sn-glycero-3-phosphoethanolamine (n-C14:1) transporter via facilitated diffusion (periplasm) | 2-Acyl-sn-glycero-3-phosphoethanolamine (n-C14:1) [periplasm] -> 2-Acyl-sn-glycero-3-phosphoethanolamine (n-C14:1) [cytosol] | several | - | - | -
2AGPE160tipp: 2-Acyl-sn-glycero-3-phosphoethanolamine (n-C16:0) transporter via facilitated diffusion (periplasm) | 2-Acyl-sn-glycero-3-phosphoethanolamine (n-C16:0) [periplasm] -> 2-Acyl-sn-glycero-3-phosphoethanolamine (n-C16:0) [cytosol] | several | - | - | -
2AGPE161tipp: 2-Acyl-sn-glycero-3-phosphoethanolamine (n-C16:1) transporter via facilitated diffusion (periplasm) | 2-Acyl-sn-glycero-3-phosphoethanolamine (n-C16:1) [periplasm] -> 2-Acyl-sn-glycero-3-phosphoethanolamine (n-C16:1) [cytosol] | several | - | - | -
2AGPE180tipp: 2-Acyl-sn-glycero-3-phosphoethanolamine (n-C18:0) transporter via facilitated diffusion (periplasm) | 2-Acyl-sn-glycero-3-phosphoethanolamine (n-C18:0) [periplasm] -> 2-Acyl-sn-glycero-3-phosphoethanolamine (n-C18:0) [cytosol] | several | - | - | -
2AGPE181tipp: 2-Acyl-sn-glycero-3-phosphoethanolamine (n-C18:1) transporter via facilitated diffusion (periplasm) | 2-Acyl-sn-glycero-3-phosphoethanolamine (n-C18:1) [periplasm] -> 2-Acyl-sn-glycero-3-phosphoethanolamine (n-C18:1) [cytosol] | several | - | - | -
2AGPG141tipp: 2-Acyl-sn-glycero-3-phosphoglycerol (n-C14:1) transporter via facilitated diffusion (periplasm) | 2-Acyl-sn-glycero-3-phosphoglycerol (n-C14:1) [periplasm] -> 2-Acyl-sn-glycero-3-phosphoglycerol (n-C14:1) [cytosol] | several | - | - | -
2AGPG160tipp: 2-Acyl-sn-glycero-3-phosphoglycerol (n-C16:0) transporter via facilitated diffusion (periplasm) | 2-Acyl-sn-glycero-3-phosphoglycerol (n-C16:0) [periplasm] -> 2-Acyl-sn-glycero-3-phosphoglycerol (n-C16:0) [cytosol] | several | - | - | -
2AGPG181tipp: 2-Acyl-sn-glycero-3-phosphoglycerol (n-C18:1) transporter via facilitated diffusion (periplasm) | 2-Acyl-sn-glycero-3-phosphoglycerol (n-C18:1) [periplasm] -> 2-Acyl-sn-glycero-3-phosphoglycerol (n-C18:1) [cytosol] | several | - | - | -
4HBALDt2pp: 4-hydroxybenzoaldehyde transport in via proton symport  (periplasm) | H+ [periplasm] + 4-Hydroxybenzaldehyde [periplasm] -> H+ [cytosol] + 4-Hydroxybenzaldehyde [cytosol] | several | - | - | -
4HOXPACt2pp: 4 hydroxyphenylacetate transport in via proton symport periplasm | H+ [periplasm] + 4-Hydroxyphenylacetate [periplasm] -> H+ [cytosol] + 4-Hydroxyphenylacetate [cytosol] | several | - | WP_091556597.1 | -
4HTHRtrpp: 4-hydroxy-L-threonine transport | H+ [periplasm] + 4-Hydroxy-L-threonine [periplasm] <-> 4-Hydroxy-L-threonine [cytosol] + H+ [cytosol] | several | - | - | -
ACt2rpp: Acetate reversible transport via proton symport (periplasm) | Acetate [periplasm] + H+ [periplasm] <-> Acetate [cytosol] + H+ [cytosol] | several | - | WP_091551663.1 | -
ACt4pp: Na+/Acetate symport (periplasm) | Acetate [periplasm] + Sodium [periplasm] <-> Acetate [cytosol] + Sodium [cytosol] | several | - | WP_091551663.1 | -
ADNt2pp: Adenosine transport in via proton symport (periplasm) | Adenosine [periplasm] + H+ [periplasm] <-> Adenosine [cytosol] + H+ [cytosol] | several | - | - | -
ALAALAabcpp: D-alanyl-D-alanine (DalaDala) transport via ABC system (periplasm) | ATP [cytosol] + H2O [cytosol] + D-Alanyl-D-alanine [periplasm] -> ADP [cytosol] + D-Alanyl-D-alanine [cytosol] + H+ [cytosol] + Phosphate [cytosol] | several | - | (WP_091550402.1 and WP_091550407.1 and WP_091551449.1 and WP_091551451.1 and WP_091555276.1) or (WP_091550402.1 and WP_091551443.1 and WP_091551449.1 and WP_091551451.1 and WP_091555276.1) or (WP_091550402.1 and WP_091551449.1 and WP_091551451.1 and WP_091555276.1 and WP_091555278.1) or (WP_091551446.1 and WP_091551449.1 and WP_091551451.1 and WP_091555276.1 and WP_091555278.1) | -
ARGabcpp: L-arginine transport via ABC system (periplasm) | ATP [cytosol] + H2O [cytosol] + L-Arginine [periplasm] -> ADP [cytosol] + L-Arginine [cytosol] + H+ [cytosol] + Phosphate [cytosol] | several | 3.6.3.21 | WP_091556246.1 and WP_091557662.1 | -
ARGAGMt7pp: Arginine/agmatine antiport (periplasm) | Agmatine [cytosol] + L-Arginine [periplasm] <-> L-Arginine [cytosol] + Agmatine [periplasm] | several | - | - | -
ASO3t4pp: Arsenite transporter via sodium antiport (periplasm) | Arsenite [cytosol] + Sodium [periplasm] -> Sodium [cytosol] + Arsenite [periplasm] | several | - | WP_091556824.1 | -
ASPt2pp: L-aspartate transport in via proton symport (periplasm) | L-Aspartate [periplasm] + H+ [periplasm] -> L-Aspartate [cytosol] + H+ [cytosol] | several | - | WP_091554127.1 | -
BUTt2rpp: Butyrate transport via proton symport, reversible (periplasm) | Butyrate (n-C4:0) [periplasm] + H+ [periplasm] <-> Butyrate (n-C4:0) [cytosol] + H+ [cytosol] | several | - | WP_091551663.1 | -
BUTt4pp: Butyrate transport via sodium symport (periplasm) | Butyrate (n-C4:0) [periplasm] + Sodium [periplasm] -> Butyrate (n-C4:0) [cytosol] + Sodium [cytosol] | several | - | WP_091551663.1 | -
BZALCt2pp: Benzyl alcohol transport in via proton symport (periplasm) | H+ [periplasm] + Benzyl alcohol [periplasm] -> H+ [cytosol] + Benzyl alcohol [cytosol] | several | - | - | -
CA2abcpp: Calcium transport via ABC system (periplasm) | ATP [cytosol] + H2O [cytosol] + Calcium [periplasm] -> ADP [cytosol] + Calcium [cytosol] + H+ [cytosol] + Phosphate [cytosol] | several | 3.6.3.8 | WP_091551144.1 | -
CELBpts: Cellobiose transport via PEPPyr PTS | Phosphoenolpyruvate [cytosol] + Cellobiose [extracellular space] -> Pyruvate [cytosol] + 6pgg c [cytosol] | several | - | - | -
PYRt2rpp: Pyruvate reversible transport via proton symport (periplasm) | H+ [periplasm] + Pyruvate [periplasm] <-> H+ [cytosol] + Pyruvate [cytosol] | several | - | WP_091551663.1 | -
CGLYabcpp: L-Cysteinylglycine (Cys-Gly) transport via ABC system (periplasm) | ATP [cytosol] + H2O [cytosol] + Cys-Gly [periplasm] -> ADP [cytosol] + Cys-Gly [cytosol] + H+ [cytosol] + Phosphate [cytosol] | several | - | (WP_091550402.1 and WP_091550407.1 and WP_091551449.1 and WP_091551451.1 and WP_091555276.1) or (WP_091550402.1 and WP_091551443.1 and WP_091551449.1 and WP_091551451.1 and WP_091555276.1) or (WP_091550402.1 and WP_091551449.1 and WP_091551451.1 and WP_091555276.1 and WP_091555278.1) or (WP_091551446.1 and WP_091551449.1 and WP_091551451.1 and WP_091555276.1 and WP_091555278.1) | -
CYTDt2pp: Cytidine transport in via proton symport (periplasm) | Cytidine [periplasm] + H+ [periplasm] <-> Cytidine [cytosol] + H+ [cytosol] | several | - | - | -
DADNt2pp: Deoxyadenosine transport in via proton symport (periplasm) | Deoxyadenosine [periplasm] + H+ [periplasm] -> Deoxyadenosine [cytosol] + H+ [cytosol] | several | - | - | -
DALAt2pp: D-alanine transport in via proton symport (periplasm) | D-Alanine [periplasm] + H+ [periplasm] -> D-Alanine [cytosol] + H+ [cytosol] | several | - | - | -
DARBt3ipp: D-arabinose transport via proton antiport (periplasm) | H+ [periplasm] + D Arabinose [cytosol] -> H+ [cytosol] + D Arabinose [periplasm] | several | - | WP_091553097.1 or WP_091562418.1 | -
DGSNt2pp: Deoxyguanosine transport in via proton symport (periplasm) | Deoxyguanosine [periplasm] + H+ [periplasm] -> Deoxyguanosine [cytosol] + H+ [cytosol] | several | - | - | -
D_LACt2pp: D-lactate transport via proton symport (periplasm) | H+ [periplasm] + D-Lactate [periplasm] <-> H+ [cytosol] + D-Lactate [cytosol] | several | - | WP_091554869.1 | -
DXYLUDtpp: 1-deoxy-d-xyluose transport | H+ [periplasm] + 1-deoxy-D-xylulose [periplasm] -> 1-deoxy-D-xylulose [cytosol] + H+ [cytosol] | several | - | - | -
FACOAL40t2pp: Fatty-acid--CoA ligase (butanoate transport via vectoral Co-A coupling) | ATP [cytosol] + CoA [cytosol] + Butyrate (n-C4:0) [periplasm] + H+ [periplasm] -> AMP [cytosol] + Butanoyl-CoA [cytosol] + H+ [cytosol] + Diphosphate [cytosol] | several | - | WP_091558842.1 | -
FE3Gabcpp: Iron (III) transport via ABC system (GTP) (periplasm) | GTP [cytosol] + H2O [cytosol] + Fe3+ [periplasm] -> Fe3+ [cytosol] + GDP [cytosol] + H+ [cytosol] + Phosphate [cytosol] | several | - | - | -
FEENTER2tpp: Enterochelin transport2 via ABC system periplasm | ATP [cytosol] + Enterochelin [cytosol] + H2O [cytosol] -> ADP [cytosol] + H+ [cytosol] + Phosphate [cytosol] + Enterochelin [periplasm] | several | - | WP_091557541.1 | -
FEENTERtpp: Enterochelin transport (secretion) | Enterochelin [cytosol] + H+ [periplasm] -> H+ [cytosol] + Enterochelin [periplasm] | several | - | WP_091556887.1 | -
G3PEabcpp: Sn-glycerol-3-phosphoethanolamine transport via ABC system (periplasm) | ATP [cytosol] + H2O [cytosol] + Sn-Glycero-3-phosphoethanolamine [periplasm] -> ADP [cytosol] + Sn-Glycero-3-phosphoethanolamine [cytosol] + H+ [cytosol] + Phosphate [cytosol] | several | - | WP_091553434.1 and WP_091558678.1 and WP_091561529.1 and WP_091562760.1 | -
G3PGabcpp: Sn-glycerol-3-phosphoglycerol transport via ABC system (periplasm) | ATP [cytosol] + H2O [cytosol] + Glycerophosphoglycerol [periplasm] -> ADP [cytosol] + Glycerophosphoglycerol [cytosol] + H+ [cytosol] + Phosphate [cytosol] | several | - | WP_091553434.1 and WP_091558678.1 and WP_091561529.1 and WP_091562760.1 | -
GALabcpp: D-galactose transport via ABC system (periplasm) | ATP [cytosol] + H2O [cytosol] + D-Galactose [periplasm] -> ADP [cytosol] + D-Galactose [cytosol] + H+ [cytosol] + Phosphate [cytosol] | several | 3.6.3.17 | (WP_091550644.1 and WP_091562708.1 and WP_091562711.1) or (WP_091562699.1 and WP_091562703.1 and WP_091562708.1 and WP_091562711.1) | -
GLCabcpp: D-glucose transport via ABC system (periplasm) | ATP [cytosol] + H2O [cytosol] + D-Glucose [periplasm] -> ADP [cytosol] + D-Glucose [cytosol] + H+ [cytosol] + Phosphate [cytosol] | several | 3.6.3.17 | WP_091554544.1 and WP_091558245.1 and WP_091560415.1 and WP_091561529.1 | -
GLCNt2rpp: D-gluconate transport via proton symport, reversible (periplasm) | D-Gluconate [periplasm] + H+ [periplasm] <-> D-Gluconate [cytosol] + H+ [cytosol] | several | - | - | -
GLCt2pp: D-glucose transport in via proton symport (periplasm) | D-Glucose [periplasm] + H+ [periplasm] -> D-Glucose [cytosol] + H+ [cytosol] | several | - | WP_091551075.1 | -
GLCURt2rpp: D-glucuronate transport via proton symport, reversible (periplasm) | D-Glucuronate [periplasm] + H+ [periplasm] <-> D-Glucuronate [cytosol] + H+ [cytosol] | several | - | WP_091549947.1 | -
GLUt2rpp: L-glutamate transport via proton symport, reversible (periplasm) | L-Glutamate [periplasm] + H+ [periplasm] <-> L-Glutamate [cytosol] + H+ [cytosol] | several | - | WP_091554127.1 | -
GLYC3Pabcpp: Sn-Glycerol 3-phosphate transport via ABC system (periplasm) | ATP [cytosol] + H2O [cytosol] + Glycerol 3-phosphate [periplasm] -> ADP [cytosol] + Glycerol 3-phosphate [cytosol] + H+ [cytosol] + Phosphate [cytosol] | several | 3.6.3.20 | WP_091553434.1 and WP_091558678.1 and WP_091561529.1 and WP_091562760.1 | -
GLYCLTt2rpp: Glycolate transport via proton symport, reversible (periplasm) | Glycolate [periplasm] + H+ [periplasm] <-> Glycolate [cytosol] + H+ [cytosol] | several | - | WP_091554869.1 | -
GLYCtpp: Glycerol transport via channel (periplasm) | Glycerol [cytosol] <-> Glycerol [periplasm] | several | - | WP_091559498.1 (can also be spontaneous) | -
H2Otpp: H2O transport via diffusion (periplasm) | H2O [periplasm] <-> H2O [cytosol] | several | - | none (spontaneous) | -
HEXt2rpp: Hexanoate transport via proton symport, reversible (periplasm) | H+ [periplasm] + Hexanoate (n-C6:0) [periplasm] <-> H+ [cytosol] + Hexanoate (n-C6:0) [cytosol] | several | - | - | -
ILEabcpp: L-isoleucine transport via ABC system (periplasm) | ATP [cytosol] + H2O [cytosol] + L-Isoleucine [periplasm] -> ADP [cytosol] + H+ [cytosol] + L-Isoleucine [cytosol] + Phosphate [cytosol] | several | - | (WP_091555513.1 and WP_091555517.1 and WP_091557643.1 and WP_091557647.1 and WP_091558481.1) or (WP_091555513.1 and WP_091555517.1 and WP_091557643.1 and WP_091557647.1 and WP_091560371.1) or (WP_091555513.1 and WP_091557643.1 and WP_091557647.1 and WP_091558481.1 and WP_091560385.1) or (WP_091555517.1 and WP_091557639.1 and WP_091557643.1 and WP_091557647.1 and WP_091557651.1) or (WP_091557636.1 and WP_091557639.1 and WP_091557643.1 and WP_091557647.1 and WP_091558481.1) or (WP_091557647.1 and WP_091557651.1 and WP_091558484.1 and WP_091558493.1 and WP_091560378.1) | -
ILEt2rpp: L-isoleucine reversible transport via proton symport (periplasm) | H+ [periplasm] + L-Isoleucine [periplasm] <-> H+ [cytosol] + L-Isoleucine [cytosol] | several | - | - | -
LCTSt3ipp: Lactose transport via proton aniport (periplasm) | Lactose [cytosol] + H+ [periplasm] -> H+ [cytosol] + Lactose [periplasm] | several | - | WP_091553097.1 | -
LEUabcpp: L-leucine transport via ABC system (periplasm) | ATP [cytosol] + H2O [cytosol] + L-Leucine [periplasm] -> ADP [cytosol] + H+ [cytosol] + L-Leucine [cytosol] + Phosphate [cytosol] | several | - | (WP_091555513.1 and WP_091557643.1 and WP_091557647.1 and WP_091558481.1) or (WP_091555513.1 and WP_091555517.1 and WP_091557643.1 and WP_091557647.1 and WP_091558481.1) or (WP_091555513.1 and WP_091555517.1 and WP_091557643.1 and WP_091557647.1 and WP_091560371.1) or (WP_091555513.1 and WP_091557643.1 and WP_091557647.1 and WP_091558481.1 and WP_091560385.1) or (WP_091555517.1 and WP_091557639.1 and WP_091557643.1 and WP_091557647.1 and WP_091557651.1) or (WP_091555517.1 and WP_091557639.1 and WP_091557643.1 and WP_091557647.1 and WP_091558481.1) or (WP_091557636.1 and WP_091557639.1 and WP_091557643.1 and WP_091557647.1 and WP_091558481.1) or (WP_091557647.1 and WP_091557651.1 and WP_091558484.1 and WP_091558493.1 and WP_091560378.1) | -
L_LACt2rpp: L-lactate reversible transport via proton symport (periplasm) | H+ [periplasm] + L-Lactate [periplasm] <-> H+ [cytosol] + L-Lactate [cytosol] | several | - | WP_091554869.1 | -
MALTHXabcpp: Maltohexaose transport via ABC system (periplasm) | ATP [cytosol] + H2O [cytosol] + Maltohexaose [periplasm] -> ADP [cytosol] + H+ [cytosol] + Maltohexaose [cytosol] + Phosphate [cytosol] | several | - | WP_091550658.1 and WP_091558682.1 and WP_091559298.1 and WP_091561529.1 | -
MELIBt3ipp: Melibiose transport in via antiport (periplasm) | Melibiose [cytosol] + H+ [periplasm] -> H+ [cytosol] + Melibiose [periplasm] | several | - | WP_091553097.1 | -
OXFOt4pp: Oxalate:Formate antiporter (periplasm) | Formate [cytosol] + Oxalate [periplasm] <-> Oxalate [cytosol] + Formate [periplasm] | several | - | WP_091554844.1 | -
PA141abcpp: Phosphatidate transport via ABC system (n-C14:1, periplasm) | ATP [cytosol] + H2O [cytosol] + 1,2-ditetradec-7-enoyl-sn-glycerol 3-phosphate [cytosol] -> ADP [cytosol] + H+ [cytosol] + Phosphate [cytosol] + 1,2-ditetradec-7-enoyl-sn-glycerol 3-phosphate [periplasm] | several | - | WP_091558217.1 | -
PA161abcpp: Phosphatidate transport via ABC system (n-C16:1, periplasm) | ATP [cytosol] + H2O [cytosol] + 1,2-dihexadec-9-enoyl-sn-glycerol 3-phosphate [cytosol] -> ADP [cytosol] + H+ [cytosol] + Phosphate [cytosol] + 1,2-dihexadec-9-enoyl-sn-glycerol 3-phosphate [periplasm] | several | - | WP_091558217.1 | -
PACt3: Phenylacetic acid transport via sodium symport MSF | Sodium [periplasm] + Phenylacetic acid [periplasm] <-> Sodium [cytosol] + Phenylacetic acid [cytosol] | several | - | - | -
PE120abcpp: Phosphatidylethanolamine transport via ABC system (n-C12:0, periplasm) | ATP [cytosol] + H2O [cytosol] + Phosphatidylethanolamine (didodecanoyl, n-C12:0) [cytosol] -> ADP [cytosol] + H+ [cytosol] + Phosphate [cytosol] + Phosphatidylethanolamine (didodecanoyl, n-C12:0) [periplasm] | several | - | WP_091557541.1 or WP_091558217.1 | -
PE140abcpp: Phosphatidylethanolamine transport via ABC system (n-C14:0, periplasm) | ATP [cytosol] + H2O [cytosol] + Phosphatidylethanolamine (ditetradecanoyl, n-C14:0) [cytosol] -> ADP [cytosol] + H+ [cytosol] + Phosphate [cytosol] + Phosphatidylethanolamine (ditetradecanoyl, n-C14:0) [periplasm] | several | - | WP_091558217.1 | -
PE141abcpp: Phosphatidylethanolamine transport via ABC system (n-C14:1, periplasm) | ATP [cytosol] + H2O [cytosol] + Phosphatidylethanolamine (ditetradec-7-enoyl, n-C14:1) [cytosol] -> ADP [cytosol] + H+ [cytosol] + Phosphate [cytosol] + Phosphatidylethanolamine (ditetradec-7-enoyl, n-C14:1) [periplasm] | several | - | WP_091558217.1 | -
PE160abcpp: Phosphatidylethanolamine transport via ABC system (n-C16:0, periplasm) | ATP [cytosol] + H2O [cytosol] + Phosphatidylethanolamine (dihexadecanoyl, n-C16:0) [cytosol] -> ADP [cytosol] + H+ [cytosol] + Phosphate [cytosol] + Phosphatidylethanolamine (dihexadecanoyl, n-C16:0) [periplasm] | several | - | WP_091557541.1 or WP_091558217.1 | -
PE161abcpp: Phosphatidylethanolamine transport via ABC system (n-C16:1, periplasm) | ATP [cytosol] + H2O [cytosol] + Phosphatidylethanolamine (dihexadec-9enoyl, n-C16:1) [cytosol] -> ADP [cytosol] + H+ [cytosol] + Phosphate [cytosol] + Phosphatidylethanolamine (dihexadec-9enoyl, n-C16:1) [periplasm] | several | - | WP_091557541.1 or WP_091558217.1 | -
PE180abcpp: Phosphatidylethanolamine transport via ABC system (n-C18:0, periplasm) | ATP [cytosol] + H2O [cytosol] + Phosphatidylethanolamine (dioctadecanoyl, n-C18:0) [cytosol] -> ADP [cytosol] + H+ [cytosol] + Phosphate [cytosol] + Phosphatidylethanolamine (dioctadecanoyl, n-C18:0) [periplasm] | several | - | WP_091557541.1 or WP_091558217.1 | -
PE181abcpp: Phosphatidylethanolamine transport via ABC system (n-C18:1, periplasm) | ATP [cytosol] + H2O [cytosol] + Phosphatidylethanolamine (dioctadec-11-enoyl, n-C18:1) [cytosol] -> ADP [cytosol] + H+ [cytosol] + Phosphate [cytosol] + Phosphatidylethanolamine (dioctadec-11-enoyl, n-C18:1) [periplasm] | several | - | WP_091557541.1 or WP_091558217.1 | -
PG120abcpp: Phosphatidylglycerol transport via ABC system (n-C12:0, periplasm) | ATP [cytosol] + H2O [cytosol] + Phosphatidylglycerol (didodecanoyl, n-C12:0) [cytosol] -> ADP [cytosol] + H+ [cytosol] + Phosphate [cytosol] + Phosphatidylglycerol (didodecanoyl, n-C12:0) [periplasm] | several | - | WP_091558217.1 | -
PG140abcpp: Phosphatidylglycerol transport via ABC system (n-C14:0, periplasm) | ATP [cytosol] + H2O [cytosol] + Phosphatidylglycerol (ditetradecanoyl, n-C14:0) [cytosol] -> ADP [cytosol] + H+ [cytosol] + Phosphate [cytosol] + Phosphatidylglycerol (ditetradecanoyl, n-C14:0) [periplasm] | several | - | WP_091558217.1 | -
PG141abcpp: Phosphatidylglycerol transport via ABC system (n-C14:1, periplasm) | ATP [cytosol] + H2O [cytosol] + Phosphatidylglycerol (ditetradec-7-enoyl, n-C14:1) [cytosol] -> ADP [cytosol] + H+ [cytosol] + Phosphate [cytosol] + Phosphatidylglycerol (ditetradec-7-enoyl, n-C14:1) [periplasm] | several | - | WP_091558217.1 | -
PG160abcpp: Phosphatidylglycerol transport via ABC system (n-C16:0, periplasm) | ATP [cytosol] + H2O [cytosol] + Phosphatidylglycerol (dihexadecanoyl, n-C16:0) [cytosol] -> ADP [cytosol] + H+ [cytosol] + Phosphate [cytosol] + Phosphatidylglycerol (dihexadecanoyl, n-C16:0) [periplasm] | several | - | WP_091558217.1 | -
PG161abcpp: Phosphatidylglycerol transport via ABC system (n-C16:1, periplasm) | ATP [cytosol] + H2O [cytosol] + Phosphatidylglycerol (dihexadec-9-enoyl, n-C16:1) [cytosol] -> ADP [cytosol] + H+ [cytosol] + Phosphate [cytosol] + Phosphatidylglycerol (dihexadec-9-enoyl, n-C16:1) [periplasm] | several | - | WP_091558217.1 | -
PG180abcpp: Phosphatidylglycerol transport via ABC system (n-C18:0, periplasm) | ATP [cytosol] + H2O [cytosol] + Phosphatidylglycerol (dioctadecanoyl, n-C18:0) [cytosol] -> ADP [cytosol] + H+ [cytosol] + Phosphate [cytosol] + Phosphatidylglycerol (dioctadecanoyl, n-C18:0) [periplasm] | several | - | WP_091558217.1 | -
PG181abcpp: Phosphatidylglycerol transport via ABC system (n-C18:1, periplasm) | ATP [cytosol] + H2O [cytosol] + Phosphatidylglycerol (dioctadec-11-enoyl, n-C18:1) [cytosol] -> ADP [cytosol] + H+ [cytosol] + Phosphate [cytosol] + Phosphatidylglycerol (dioctadec-11-enoyl, n-C18:1) [periplasm] | several | - | WP_091558217.1 | -
PGP120abcpp: Phosphatidylglycerophosphate transport via ABC system (n-C12:0, periplasm) | ATP [cytosol] + H2O [cytosol] + Phosphatidylglycerophosphate (didodecanoyl, n-C12:0) [cytosol] -> ADP [cytosol] + H+ [cytosol] + Phosphate [cytosol] + Phosphatidylglycerophosphate (didodecanoyl, n-C12:0) [periplasm] | several | - | WP_091557541.1 or WP_091558217.1 | -
PGP140abcpp: Phosphatidylglycerophosphate transport via ABC system (n-C14:0, periplasm) | ATP [cytosol] + H2O [cytosol] + Phosphatidylglycerophosphate (ditetradecanoyl, n-C14:0) [cytosol] -> ADP [cytosol] + H+ [cytosol] + Phosphate [cytosol] + Phosphatidylglycerophosphate (ditetradecanoyl, n-C14:0) [periplasm] | several | - | WP_091558217.1 | -
PGP160abcpp: Phosphatidylglycerophosphate transport via ABC system (n-C16:0, periplasm) | ATP [cytosol] + H2O [cytosol] + Phosphatidylglycerophosphate (dihexadecanoyl, n-C16:0) [cytosol] -> ADP [cytosol] + H+ [cytosol] + Phosphate [cytosol] + Phosphatidylglycerophosphate (dihexadecanoyl, n-C16:0) [periplasm] | several | - | WP_091557541.1 or WP_091558217.1 | -
PGP161abcpp: Phosphatidylglycerophosphate transport via ABC system (n-C16:1, periplasm) | ATP [cytosol] + H2O [cytosol] + Phosphatidylglycerophosphate (dihexadec-9-enoyl, n-C16:1) [cytosol] -> ADP [cytosol] + H+ [cytosol] + Phosphate [cytosol] + Phosphatidylglycerophosphate (dihexadec-9-enoyl, n-C16:1) [periplasm] | several | - | WP_091557541.1 or WP_091558217.1 | -
PGP180abcpp: Phosphatidylglycerophosphate transport via ABC system (n-C18:0, periplasm) | ATP [cytosol] + H2O [cytosol] + Phosphatidylglycerophosphate (dioctadecanoyl, n-C18:0) [cytosol] -> ADP [cytosol] + H+ [cytosol] + Phosphate [cytosol] + Phosphatidylglycerophosphate (dioctadecanoyl, n-C18:0) [periplasm] | several | - | WP_091557541.1 or WP_091558217.1 | -
PGP181abcpp: Phosphatidylglycerophosphate transport via ABC system (n-C18:1, periplasm) | ATP [cytosol] + H2O [cytosol] + Phosphatidylglycerophosphate (dioctadec-11-enoyl, n-C18:1) [cytosol] -> ADP [cytosol] + H+ [cytosol] + Phosphate [cytosol] + Phosphatidylglycerophosphate (dioctadec-11-enoyl, n-C18:1) [periplasm] | several | - | WP_091557541.1 or WP_091558217.1 | -
PHEMEabcpp: Protoheme transport via ABC system (periplasm) | ATP [cytosol] + H2O [cytosol] + Protoheme [cytosol] -> ADP [cytosol] + H+ [cytosol] + Phosphate [cytosol] + Protoheme [periplasm] | several | 3.6.3.41 | - | -
PPA_1pp: Inorganic diphosphatase (one proton translocation) (periplasm) | H2O [cytosol] + Diphosphate [cytosol] -> 2 Phosphate [cytosol] + H+ [periplasm] | several | 3.6.1.1 | WP_091561026.1 | -
PPAt2pp: H+/Propionate symporter (periplasm) | H+ [periplasm] + Propionate (n-C3:0) [periplasm] -> H+ [cytosol] + Propionate (n-C3:0) [cytosol] | several | - | WP_091551663.1 | -
PPAt4pp: Na+/Propionate symporter (periplasm) | Sodium [periplasm] + Propionate (n-C3:0) [periplasm] -> Sodium [cytosol] + Propionate (n-C3:0) [cytosol] | several | - | WP_091551663.1 | -
PROGLYabcpp: L-Prolinylglycine (Pro-Gly) transport via ABC system (periplasm) | ATP [cytosol] + H2O [cytosol] + L-Prolinylglycine [periplasm] -> ADP [cytosol] + H+ [cytosol] + Phosphate [cytosol] + L-Prolinylglycine [cytosol] | several | - | (WP_091550402.1 and WP_091550407.1 and WP_091551449.1 and WP_091551451.1 and WP_091555276.1) or (WP_091550402.1 and WP_091551443.1 and WP_091551449.1 and WP_091551451.1 and WP_091555276.1) or (WP_091550402.1 and WP_091551449.1 and WP_091551451.1 and WP_091555276.1 and WP_091555278.1) or (WP_091551446.1 and WP_091551449.1 and WP_091551451.1 and WP_091555276.1 and WP_091555278.1) | -
PYRt4pp: Pyruvate transport via sodium symport | Sodium [periplasm] + Pyruvate [periplasm] -> Sodium [cytosol] + Pyruvate [cytosol] | several | - | WP_091551663.1 | -
RIBabcpp: D-ribose transport via ABC system (periplasm) | ATP [cytosol] + H2O [cytosol] + D-Ribose [periplasm] -> ADP [cytosol] + H+ [cytosol] + Phosphate [cytosol] + D-Ribose [cytosol] | several | 3.6.3.17 | WP_091560116.1 or (WP_091550644.1 and WP_091562708.1 and WP_091562711.1) or (WP_091562703.1 and WP_091562708.1 and WP_091562711.1) or (WP_091562699.1 and WP_091562703.1 and WP_091562708.1 and WP_091562711.1) | -
SALCHS4abcpp: Salmochelin S4 transport via ABC system periplasm | ATP [cytosol] + H2O [cytosol] + Salmochelin-S4 [cytosol] -> ADP [cytosol] + H+ [cytosol] + Phosphate [cytosol] + Salmochelin-S4 [periplasm] | several | - | WP_091557541.1 | -
SALCptspp: Salicin transport via PEPPyr  periplasm | Phosphoenolpyruvate [cytosol] + Salicin [periplasm] -> Pyruvate [cytosol] + Salicin 6-phosphate [cytosol] | several | - | - | -
SKMt2pp: Shikimate transport in via proton symport (periplasm) | H+ [periplasm] + Shikimate [periplasm] -> H+ [cytosol] + Shikimate [cytosol] | several | - | WP_091556541.1 | -
TARTRDtpp: D Tartrate facilitated transport periplasm | D-tartrate [periplasm] <-> D-tartrate [cytosol] | several | - | - | -
THMDt2pp: Thymidine transport in via proton symport (periplasm) | H+ [periplasm] + Thymidine [periplasm] <-> H+ [cytosol] + Thymidine [cytosol] | several | - | - | -
URAt2pp: Uracil transport in via proton symport (periplasm) | H+ [periplasm] + Uracil [periplasm] -> H+ [cytosol] + Uracil [cytosol] | several | - | WP_091555931.1 | -
UREAtpp: Urea transport via facilitate diffusion (periplasm) | Urea [periplasm] <-> Urea [cytosol] | several | - | WP_091559498.1 | -
URIt2pp: Uridine transport in via proton symport (periplasm) | H+ [periplasm] + Uridine [periplasm] <-> H+ [cytosol] + Uridine [cytosol] | several | - | - | -
VALabcpp: L-valine transport via ABC system (periplasm) | ATP [cytosol] + H2O [cytosol] + L-Valine [periplasm] -> ADP [cytosol] + H+ [cytosol] + Phosphate [cytosol] + L-Valine [cytosol] | several | - | (WP_091555513.1 and WP_091555517.1 and WP_091557643.1 and WP_091557647.1 and WP_091558481.1) or (WP_091555513.1 and WP_091555517.1 and WP_091557643.1 and WP_091557647.1 and WP_091560371.1) or (WP_091555513.1 and WP_091557643.1 and WP_091557647.1 and WP_091558481.1 and WP_091560385.1) or (WP_091555517.1 and WP_091557639.1 and WP_091557643.1 and WP_091557647.1 and WP_091557651.1) or (WP_091557636.1 and WP_091557639.1 and WP_091557643.1 and WP_091557647.1 and WP_091558481.1) or (WP_091557647.1 and WP_091557651.1 and WP_091558484.1 and WP_091558493.1 and WP_091560378.1) | -
VANKpp: Vanillateproton symport transport | H+ [periplasm] + Vanillate [periplasm] <-> H+ [cytosol] + Vanillate [cytosol] | several | - | WP_091556926.1 | -
XYLabcpp: D-xylose transport via ABC system (periplasm) | ATP [cytosol] + H2O [cytosol] + D-Xylose [periplasm] -> ADP [cytosol] + H+ [cytosol] + Phosphate [cytosol] + D-Xylose [cytosol] | several | - | WP_091555319.1 and WP_091562336.1 and WP_091562339.1 | -
XYLt2pp: D-xylose transport in via proton symport (periplasm) | H+ [periplasm] + D-Xylose [periplasm] -> H+ [cytosol] + D-Xylose [cytosol] | several | - | WP_091554534.1 | -
ARBt2rpp: L-arabinose transport via proton symport (periplasm) | L-Arabinose [periplasm] + H+ [periplasm] <-> L-Arabinose [cytosol] + H+ [cytosol] | several | - | - | -
ARBt3ipp: L-arabinose transport via proton antiport (periplasm) | L-Arabinose [cytosol] + H+ [periplasm] -> H+ [cytosol] + L-Arabinose [periplasm] | several | - | WP_091553097.1 | -
ASO4rt2rpp: Arsenate reversible transport via symport (periplasm) | H+ [periplasm] + Arsenate [periplasm] <-> Arsenate [cytosol] + H+ [cytosol] | several | - | WP_091551046.1 | -
ASO4t4pp: Arsenate transporter via sodium antiport (periplasm) | Arsenate [cytosol] + Sodium [periplasm] -> Sodium [cytosol] + Arsenate [periplasm] | several | - | WP_091556824.1 | -
GTHRDabc2pp: Glutathione export via ABC system (cytoplasm to periplasm) | ATP [cytosol] + Reduced glutathione [cytosol] + H2O [cytosol] -> ADP [cytosol] + H+ [cytosol] + Phosphate [cytosol] + Reduced glutathione [periplasm] | several | - | WP_091563011.1 | -
GTHRDabcpp: Reduced glutathione via ABC system (periplasm) | ATP [cytosol] + H2O [cytosol] + Reduced glutathione [periplasm] -> ADP [cytosol] + Reduced glutathione [cytosol] + H+ [cytosol] + Phosphate [cytosol] | several | - | WP_091550399.1 and WP_091551446.1 and WP_091553185.1 and WP_091555281.1 | -
LYSabcpp: L-lysine transport via ABC system (periplasm) | ATP [cytosol] + H2O [cytosol] + L-Lysine [periplasm] -> ADP [cytosol] + H+ [cytosol] + L-Lysine [cytosol] + Phosphate [cytosol] | several | 3.6.3.21 | WP_091556246.1 and WP_091557662.1 | -
LYSt3pp: L-lysine transport out via proton antiport (cytoplasm to periplasm) | L-Lysine [cytosol] + H+ [periplasm] -> H+ [cytosol] + L-Lysine [periplasm] | several | - | WP_091562010.1 | -
THRabcpp: L-threonine transport via ABC system (periplasm) | ATP [cytosol] + H2O [cytosol] + L-Threonine [periplasm] -> ADP [cytosol] + H+ [cytosol] + Phosphate [cytosol] + L-Threonine [cytosol] | several | - | (WP_091555513.1 and WP_091555517.1 and WP_091557643.1 and WP_091557647.1 and WP_091558481.1) or (WP_091555513.1 and WP_091555517.1 and WP_091557643.1 and WP_091557647.1 and WP_091560371.1) or (WP_091555513.1 and WP_091557643.1 and WP_091557647.1 and WP_091558481.1 and WP_091560385.1) or (WP_091555517.1 and WP_091557639.1 and WP_091557643.1 and WP_091557647.1 and WP_091557651.1) or (WP_091557636.1 and WP_091557639.1 and WP_091557643.1 and WP_091557647.1 and WP_091558481.1) | -
THRt2pp: L-threonine efflux transport via proton antiport (periplasm) | L-Threonine [cytosol] + H+ [periplasm] -> H+ [cytosol] + L-Threonine [periplasm] | several | - | WP_091555647.1 or WP_091557297.1 | -

Genes: WP_091556597.1, WP_091551663.1, WP_091550402.1, WP_091550407.1, WP_091551449.1, WP_091551451.1, WP_091555276.1, WP_091551443.1, WP_091555278.1, WP_091551446.1, WP_091553097.1, WP_091556246.1, WP_091557662.1, WP_091556824.1, WP_091551046.1, WP_091554127.1, WP_091551144.1, WP_091562418.1, WP_091554869.1, WP_091558842.1, WP_091557541.1, WP_091556887.1, WP_091553434.1, WP_091558678.1, WP_091561529.1, WP_091562760.1, WP_091550644.1, WP_091562708.1, WP_091562711.1, WP_091562699.1, WP_091562703.1, WP_091554544.1, WP_091558245.1, WP_091560415.1, WP_091551075.1, WP_091549947.1, WP_091559498.1, WP_091563011.1, WP_091550399.1, WP_091553185.1, WP_091555281.1, WP_091555513.1, WP_091555517.1, WP_091557643.1, WP_091557647.1, WP_091558481.1, WP_091560371.1, WP_091560385.1, WP_091557639.1, WP_091557651.1, WP_091557636.1, WP_091558484.1, WP_091558493.1, WP_091560378.1, WP_091562010.1, WP_091550658.1, WP_091558682.1, WP_091559298.1, WP_091554844.1, WP_091558217.1, WP_091561026.1, WP_091560116.1, WP_091556541.1, WP_091555647.1, WP_091557297.1, WP_091555931.1, WP_091556926.1, WP_091555319.1, WP_091562336.1, WP_091562339.1, WP_091554534.1